Organism: Candidatus Methanomethylophilus alvi Mx1201. Proteins placed by automatic annotation (unreviewed entries).

Sub-pathway: (R)-mevalonate from acetyl-CoA
Step 3 of 3: hydroxymethylglutaryl-CoA reductase (NADPH) (EC 1.1.1.34). Genes: MMALV_07920 (M9SDN5)
  (R)-mevalonate + 2 NADP(+) + CoA = (3S)-3-hydroxy-3-methylglutaryl-CoA + 2 NADPH + 2 H(+) [RHEA:15989]

Pathway: (R)-mevalonate biosynthesis (metabolic intermediate biosynthesis) in Candidatus Methanomethylophilus alvi Mx1201.
